One subsystem of AGORA2 Anaerococcus tetradius ATCC 35098, a genome-scale metabolic model of Anaerococcus tetradius ATCC 35098, version 2.01: 21 reactions and 14 genes.

reaction | equation | compartment | EC | gene rule | PMID
aspartate carbamoyltransferase | L-aspartate + Carbamoyl phosphate → N-Carbamoyl-L-aspartate + H+ + phosphate | cytosol | 2.1.3.2 | HMPREF0077_RS01825 or HMPREF0077_RS01820 | -
Dihydroorotase | (S)-dihydroorotate + H2O ⇌ N-Carbamoyl-L-aspartate + H+ | cytosol | 3.5.2.3 | HMPREF0077_RS01815 | -
dihydoorotic acid dehydrogenase (quinone8) | (S)-dihydroorotate + Ubiquinone-8 → Orotate + Ubiquinol-8 | cytosol | 1.3.5.2 | HMPREF0077_RS01800 and HMPREF0077_RS01805 | -
Orotidine-5-phosphate pyrophosphate phosphoribosyltransferase | Orotate + 5-Phospho-alpha-D-ribose 1-diphosphate → Orotidine 5-phosphate + Diphosphate | cytosol | 2.4.2.10 | HMPREF0077_RS01795 | -
Orotidine-5-Phosphate Decarboxylase | H+ + Orotidine 5-phosphate → CO2 + UMP | cytosol | 4.1.1.23 | HMPREF0077_RS01810 | -
dihydroorotic acid (menaquinone-8) | (S)-dihydroorotate + Menaquinone 8 → Menaquinol 8 + Orotate | cytosol | 1.3.5.2 | HMPREF0077_RS01805 and HMPREF0077_RS01800 | -
Uridine Kinase (ATP:Uridine) | ATP + Uridine → ADP + H+ + UMP | cytosol | 2.7.1.213, 2.7.1.48 | HMPREF0077_RS02755 | -
cytidine kinase (dCTP:Cytidine) | Cytidine + dCTP → CMP + dCDP + H+ | cytosol | 2.7.1.48 | HMPREF0077_RS02755 | -
cytidine kinase (dUTP:Cytidine) | Cytidine + dUTP → CMP + dUDP + H+ | cytosol | 2.7.1.48 | HMPREF0077_RS02755 | -
cytidine kinase (dATP:Cytidine) | Cytidine + dATP → CMP + dADP + H+ | cytosol | 2.7.1.48 | HMPREF0077_RS02755 | -
cytidine kinase (dGTP:Cytidine) | Cytidine + dGTP → CMP + dGDP + H+ | cytosol | 2.7.1.48 | HMPREF0077_RS02755 | -
cytidine kinase (dTTP:Cytidine) | Cytidine + dTTP → CMP + dTDP + H+ | cytosol | 2.7.1.48 | HMPREF0077_RS02755 | -
uridine kinase (GTP:Uridine) | GTP + Uridine → GDP + H+ + UMP | cytosol | 2.7.1.48 | HMPREF0077_RS02755 | -
uridine kinase (ITP:Uridine) | ITP(3-) + Uridine → H+ + IDP(3-) + UMP | cytosol | 2.7.1.48 | HMPREF0077_RS02755 | -
uridine kinase (UTP:Uridine) | Uridine + UTP → H+ + UDP + UMP | cytosol | 2.7.1.48 | HMPREF0077_RS02755 | -
uridine kinase (dCTP:Uridine) | dCTP + Uridine → dCDP + H+ + UMP | cytosol | 2.7.1.48 | HMPREF0077_RS02755 | -
uridine kinase (dUTP:Uridine) | dUTP + Uridine → dUDP + H+ + UMP | cytosol | 2.7.1.48 | HMPREF0077_RS02755 | -
uridine kinase (dATP:Uridine) | dATP + Uridine → dADP + H+ + UMP | cytosol | 2.7.1.48 | HMPREF0077_RS02755 | -
uridine kinase (dGTP:Uridine) | dGTP + Uridine → dGDP + H+ + UMP | cytosol | 2.7.1.48 | HMPREF0077_RS02755 | -
uridine kinase (dTTP:Uridine) | dTTP + Uridine → dTDP + H+ + UMP | cytosol | 2.7.1.48 | HMPREF0077_RS02755 | -
yUMP synthetase | alpha-D-Ribose 5-phosphate + uracil ⇌ H2O + Pseudouridine 5-phosphate | cytosol | 4.2.1.70 | (HMPREF0077_RS04825 and HMPREF0077_RS07155) or unknown genes and HMPREF0077_RS04505 and HMPREF0077_RS07040 and HMPREF0077_RS00565 and HMPREF0077_RS01260) | -

Subsystem: Pyrimidine synthesis